Organism: Halobacteriovorax marinus SJ. Proteins placed by automatic annotation (unreviewed entries).

Sub-pathway: FMN from riboflavin (ATP route)
Step 1 of 1: riboflavin kinase (EC 2.7.1.26); FAD synthase (EC 2.7.7.2). Genes: ribC (BMS_0117, E1X299)
  riboflavin + ATP = FMN + ADP + H(+) [RHEA:14357]
  FMN + ATP + H(+) = FAD + diphosphate [RHEA:17237]

Pathway: FMN biosynthesis (cofactor biosynthesis) in Halobacteriovorax marinus SJ.
